Ubiquinone and other terpenoid-quinone biosynthesis in Ignicoccus hospitalis KIN4/I
Subsystem of KBase model GCF_000017945.1, a genome-scale metabolic model of Ignicoccus hospitalis KIN4/I. It holds 11 reactions and 2 genes.
The model file names no subsystems; reactions are grouped by the subsystem or pathway that their identifiers have in BiGG, VMH, KEGG or MetaCyc, so a group may be only a fragment of its pathway.

- 2-Oxoglutarate + L-Tyrosine ⇌ L-Glutamate + p-hydroxyphenylpyruvate in the cytosol. L-Tyrosine:2-oxoglutarate aminotransferase (EC 2.6.1.1, 2.6.1.5, 2.6.1.57), encoded by IGNI_RS06885.
- SHCHC → H2O + Succinylbenzoate in the cytosol. (1R,6R)-6-hydroxy-2-succinylcyclohexa-2,4-diene-1-carboxylate hydrolyase (2-succinylbenzoate-forming) (EC 4.2.1.113), encoded by IGNI_RS06130.
- ATP + CoA + Succinylbenzoate → PPi + AMP + H+ + Succinylbenzoyl-CoA in the cytosol. O-Succinylbenzoate:CoA ligase (AMP-forming) (EC 6.2.1.26), no gene assigned.
- Succinylbenzoyl-CoA → CoA + 1-4-Dihydroxy-2-naphthoate in the cytosol. O-Succinylbenzoyl-CoA 1,4-dihydroxy-2-naphthoate-lyase (EC 4.1.3.36), no gene assigned.
- S-Adenosyl-L-methionine + 2-Octaprenyl-6-hydroxyphenol → S-Adenosyl-homocysteine + H+ + 2-Octaprenyl-6-methoxyphenol in the cytosol. S-adenosyl-L-methionine:3-(all-trans-octaprenyl)benzene-1,2-diol 2-O-methyltransferase (EC 2.1.1.222), no gene assigned.
- S-Adenosyl-L-methionine + 2-Octaprenyl-6-methoxy-1,4-benzoquinone → S-Adenosyl-homocysteine + H+ + 2-Octaprenyl-3-methyl-6-methoxy-1,4-benzoquinone in the cytosol. rxn03397_c0 (EC 2.1.1.201), no gene assigned.
- NADPH + O2 + H+ + 2-Octaprenyl-3-methyl-6-methoxy-1,4-benzoquinone → H2O + NADP + 2-Octaprenyl-3-methyl-5-hydroxy-6-methoxy-1,4-benzoquinone in the cytosol. 2-Octaprenyl-3-methyl-6-methoxy-1,4-benzoquinone ,NADPH2:oxygen oxidoreductase (EC 1.14.13.-), no gene assigned.
- S-Adenosyl-L-methionine + 2-Octaprenyl-3-methyl-5-hydroxy-6-methoxy-1,4-benzoquinone → S-Adenosyl-homocysteine + H+ + Ubiquinone-8 in the cytosol. 3-demethylubiquinone-9 3-o-methyltransferase (EC 2.1.1.64), no gene assigned.
- Chorismate → Isochorismate in the cytosol. Chorismate hydroxymutase (EC 5.4.4.2, 5.4.99.6), no gene assigned.
- 4-Hydroxybenzoate + Farnesylfarnesylgeraniol → PPi + H+ + 3-Octaprenyl-4-hydroxybenzoate in the cytosol. all-trans-octaprenyl-diphosphate:4-hydroxybenzoate 3-octaprenyltransferase (EC 2.5.1.-, 2.5.1.39), no gene assigned.
- H+ + 3-Octaprenyl-4-hydroxybenzoate → CO2 + 2-Octaprenylphenol in the cytosol. 3-octaprenyl-4-hydroxybenzoate carboxy-lyase (EC 4.1.1.-), no gene assigned.

Genes: IGNI_RS06885, IGNI_RS06130